Carbohydrates and related molecules in Caulobacter henricii CF287
Subsystem of EMBL GEMs Caulobacter henricii CF287, a genome-scale metabolic model of Caulobacter henricii CF287. It holds 6 reactions and 6 genes.
The model file names no subsystems; reactions are grouped by the subsystem or pathway that their identifiers have in BiGG, VMH, KEGG or MetaCyc, so a group may be only a fragment of its pathway.

1. FORAMD, EC 3.5.1.49
   H2O + Formamide => Formate + Ammonium  (cytosol)
   Genes: WP_035078703.1

2. Galactarate dehydratase (GALCTD_1), EC 4.2.1.42
   D Galactarate => H2O + 5 Dehydro 4 deoxy D glucarate  (cytosol)
   Genes: WP_035075413.1

3. 5 dehydro 4 deoxyglucarate aldolase (GLCRAL_1), EC 4.1.2.20
   5 Dehydro 4 deoxy D glucarate => Pyruvate + 2 Hydroxy 3 oxopropanoate  (cytosol)

4. 2 hydroxy 3 oxopropionate reductase  NAD (HOXPRx), EC 1.1.1, 1.1.1.60
   (R)-Glycerate + Nicotinamide adenine dinucleotide <=> H+ + Nicotinamide adenine dinucleotide - reduced + 2 Hydroxy 3 oxopropanoate  (cytosol)
   Genes: WP_035078289.1

5. Alpha N arabinofuranosidase (LAAF)
   3 H2O + Alpha L Arabinan => 3 L-Arabinose  (extracellular space)
   Genes: WP_035082164.1 or WP_081942694.1

6. Maltodextrin glucosidase  dextrin (MLTG6)
   2 H2O + Dextrin => 2 D-Glucose  (cytosol)
   Genes: WP_035076201.1

Genes: WP_035078703.1, WP_035075413.1, WP_035078289.1, WP_035082164.1, WP_081942694.1, WP_035076201.1